GMP biosynthesis in Rubrobacter xylanophilus DSM 9941

Class: Purine metabolism. Proteins placed by automatic annotation (unreviewed entries).

Sub-pathway: GMP from XMP (L-Gln route)
Step 1 of 1: GMP synthase (glutamine-hydrolyzing) (EC 6.3.5.2). Genes: guaA (Rxyl_0816, Q1AXU4)
  XMP + L-glutamine + ATP + H2O = GMP + L-glutamate + AMP + diphosphate + 2 H(+) [RHEA:11680]
